Pathway: Phosphonate and phosphinate metabolism - Leishmania enriettii
KEGG pathway lenr00440
Organism: Leishmania enriettii (Eukaryotes > Protists > Euglenozoa > Kinetoplasts)
The steps and any description are KEGG's general ones. This genome's genes are matched to them by orthology.
Class: Metabolism > Metabolism of other amino acids

[Reactions]
2-Aminoethylphosphonate => CMP-2-aminoethylphosphonate. CTP + 2-Aminoethylphosphonate <=> Diphosphate + CMP-2-aminoethylphosphonate (R04247, EC 2.7.7.14). Catalysed by ethanolamine-phosphate cytidylyltransferase: CUR178_02207 (94169478).
CMP-2-aminoethylphosphonate => Diacylglyceryl-2-aminoethylphosphonate. CMP-2-aminoethylphosphonate + 1,2-Diacyl-sn-glycerol <=> CMP + Diacylglyceryl-2-aminoethylphosphonate (R04920, EC 2.7.8.1). Catalysed by ethanolaminephosphotransferase: CUR178_00628 (94167919).
